L-proline biosynthesis in Domibacillus antri

Class: Amino-acid biosynthesis. Proteins placed by automatic annotation (unreviewed entries).

Sub-pathway: L-glutamate 5-semialdehyde from L-glutamate
Step 1 of 2: glutamate 5-kinase (EC 2.7.2.11). Genes: proB (BTO30_14060, A0A1Q8Q2M8)
  L-glutamate + ATP = L-glutamyl 5-phosphate + ADP [RHEA:14877]
Step 2 of 2: glutamate-5-semialdehyde dehydrogenase (EC 1.2.1.41). Genes: proA (BTO30_14055, A0A1Q8Q2S9)
  L-glutamate 5-semialdehyde + phosphate + NADP(+) = L-glutamyl 5-phosphate + NADPH + H(+) [RHEA:19541]

Sub-pathway: L-glutamate 5-semialdehyde from L-ornithine
Step 1 of 1: ornithine aminotransferase (EC 2.6.1.13). Genes: rocD (BTO30_11450, A0A1Q8Q435)
  a 2-oxocarboxylate + L-ornithine = L-glutamate 5-semialdehyde + an L-alpha-amino acid [RHEA:13877]

Sub-pathway: L-proline from L-glutamate 5-semialdehyde
Step 1 of 1: pyrroline-5-carboxylate reductase (EC 1.5.1.2). Genes: proC (BTO30_04830, A0A1Q8Q7H8)
  L-proline + NADP(+) = (S)-1-pyrroline-5-carboxylate + NADPH + 2 H(+) [RHEA:14109]
  L-proline + NAD(+) = (S)-1-pyrroline-5-carboxylate + NADH + 2 H(+) [RHEA:14105]
